Organism: Vibrio ezurae NBRC 102218. Proteins placed by automatic annotation (unreviewed entries).

Other members. Genes: efp (VEZ01S_45_00160, U3B641)

Pathway: polypeptide chain elongation (protein biosynthesis) in Vibrio ezurae NBRC 102218.
